L-tryptophan biosynthesis in Kiritimatiella glycovorans

Class: Amino-acid biosynthesis. Proteins placed by automatic annotation (unreviewed entries).

Sub-pathway: L-tryptophan from chorismate
Step 1 of 5: anthranilate synthase (EC 4.1.3.27). Genes: trpE (L21SP4_00593, A0A0G3EC57)
  chorismate + L-glutamine = anthranilate + pyruvate + L-glutamate + H(+) [RHEA:21732]
Step 2 of 5: anthranilate phosphoribosyltransferase (EC 2.4.2.18). Genes: trpD (L21SP4_01732, A0A0G3EHS3)
  N-(5-phospho-beta-D-ribosyl)anthranilate + diphosphate = 5-phospho-alpha-D-ribose 1-diphosphate + anthranilate [RHEA:11768]
Step 3 of 5: phosphoribosylanthranilate isomerase (EC 5.3.1.24). Genes: trpF (L21SP4_00207, A0A0G3EAK4)
  N-(5-phospho-beta-D-ribosyl)anthranilate = 1-(2-carboxyphenylamino)-1-deoxy-D-ribulose 5-phosphate [RHEA:21540]
Step 4 of 5: indole-3-glycerol-phosphate synthase (EC 4.1.1.48). Genes: trpC (L21SP4_02231, A0A0G3EGJ0)
  1-(2-carboxyphenylamino)-1-deoxy-D-ribulose 5-phosphate + H(+) = (1S,2R)-1-C-(indol-3-yl)glycerol 3-phosphate + CO2 + H2O [RHEA:23476]
Step 5 of 5: tryptophan synthase (EC 4.2.1.20). Genes: trpB_1 (L21SP4_00206, A0A0G3EFD1), trpB_3 (L21SP4_01364, A0A0G3EGR0), trpB_2 (L21SP4_00210, A0A0G3EH75), trpA (L21SP4_01459, A0A0G3EIQ2)
  (1S,2R)-1-C-(indol-3-yl)glycerol 3-phosphate + L-serine = D-glyceraldehyde 3-phosphate + L-tryptophan + H2O [RHEA:10532]
